Coenzyme A biosynthesis in Streptomyces boncukensis

Class: Cofactor biosynthesis. Proteins placed by automatic annotation (unreviewed entries).

Sub-pathway: CoA from (R)-pantothenate
Step 1 of 5: pantothenate kinase (EC 2.7.1.33). Genes: coaX (G5C65_26685, A0A6G4X5C8), coaA (G5C65_31655, A0A6G4X5Z5)
  (R)-pantothenate + ATP = (R)-4'-phosphopantothenate + ADP + H(+) [RHEA:16373]
Step 3 of 5: phosphopantothenoylcysteine decarboxylase (EC 4.1.1.36); phosphopantothenate--cysteine ligase (CTP) (EC 6.3.2.5). Genes: coaBC (G5C65_22315, A0A6G4X1B3)
  N-[(R)-4-phosphopantothenoyl]-L-cysteine + H(+) = (R)-4'-phosphopantetheine + CO2 [RHEA:16793]
  (R)-4'-phosphopantothenate + L-cysteine + CTP = N-[(R)-4-phosphopantothenoyl]-L-cysteine + CMP + diphosphate + H(+) [RHEA:19397]
Step 4 of 5: pantetheine-phosphate adenylyltransferase (EC 2.7.7.3). Genes: coaD (G5C65_01735, A0A6G4WQ13)
  (R)-4'-phosphopantetheine + ATP + H(+) = 3'-dephospho-CoA + diphosphate [RHEA:19801]
Step 5 of 5: dephospho-CoA kinase (EC 2.7.1.24). Genes: coaE (G5C65_14720, A0A6G4WX43)
  3'-dephospho-CoA + ATP = ADP + CoA + H(+) [RHEA:18245]
